Protoporphyrin-IX biosynthesis in Ruminobacter amylophilus

Class: Porphyrin-containing compound metabolism. Proteins placed by automatic annotation (unreviewed entries).

Sub-pathway: 5-aminolevulinate from L-glutamyl-tRNA(Glu)
Step 1 of 2: glutamyl-tRNA reductase (EC 1.2.1.70). Genes: hemA (SAMN02910344_00095, A0A662ZFN8)
  (S)-4-amino-5-oxopentanoate + tRNA(Glu) + NADP(+) = L-glutamyl-tRNA(Glu) + NADPH + H(+) [RHEA:12344]
Step 2 of 2: glutamate-1-semialdehyde 2,1-aminomutase (EC 5.4.3.8). Genes: hemL (SAMN02910344_00100, A0A662ZFM2)
  (S)-4-amino-5-oxopentanoate = 5-aminolevulinate [RHEA:14265]

Sub-pathway: coproporphyrinogen-III from 5-aminolevulinate
Step 1 of 4: porphobilinogen synthase (EC 4.2.1.24). Genes: SAMN02910344_00099 (A0A662ZDZ5)
  2 5-aminolevulinate = porphobilinogen + 2 H2O + H(+) [RHEA:24064]
Step 2 of 4: hydroxymethylbilane synthase (EC 2.5.1.61). Genes: SAMN02910344_00097 (A0A662ZHG0)
  4 porphobilinogen + H2O = hydroxymethylbilane + 4 NH4(+) [RHEA:13185]
